One subsystem of AGORA2 Bacillus simplex ERR2221243, a genome-scale metabolic model of Bacillus simplex ERR2221243, version 2.01: 3 reactions and 15 genes.

1. Superoxide Dismutase, EC 1.15.1.1
   2 H+ + 2 superoxide -> Hydrogen peroxide + O2  (cytosol)
   Genes: (ERR2221243.contigs.RAST.CDS.559 or ERR2221243.contigs.RAST.CDS.4776) or ERR2221243.contigs.RAST.CDS.4615 or ERR2221243.contigs.RAST.CDS.2061
   KEGG R00275; MetaNetX MNXR104498

2. hydrogen peroxide reductase (thioredoxin), EC 1.11.1.7
   Hydrogen peroxide + Reduced thioredoxin -> 2 H2O + Oxidized thioredoxin  (cytosol)
   Genes: ERR2221243.contigs.RAST.CDS.1546 or ERR2221243.contigs.RAST.CDS.3755 or ERR2221243.contigs.RAST.CDS.3493 or ERR2221243.contigs.RAST.CDS.1816 or ERR2221243.contigs.RAST.CDS.1260 or ERR2221243.contigs.RAST.CDS.6182
   MetaNetX MNXR84323

3. Hydrogen-Peroxide:Hydrogen-Peroxide Oxidoreductase Ec:1.11.1.6
   2 Hydrogen peroxide -> 2 H2O + O2  (cytosol)
   Genes: ERR2221243.contigs.RAST.CDS.3866 or ERR2221243.contigs.RAST.CDS.2097 or ERR2221243.contigs.RAST.CDS.1442 or ERR2221243.contigs.RAST.CDS.3639 or ERR2221243.contigs.RAST.CDS.5049
   MetaNetX MNXR1045

Genes: ERR2221243.contigs.RAST.CDS.559, ERR2221243.contigs.RAST.CDS.4776, ERR2221243.contigs.RAST.CDS.4615, ERR2221243.contigs.RAST.CDS.2061, ERR2221243.contigs.RAST.CDS.1546, ERR2221243.contigs.RAST.CDS.3755, ERR2221243.contigs.RAST.CDS.3493, ERR2221243.contigs.RAST.CDS.1816, ERR2221243.contigs.RAST.CDS.1260, ERR2221243.contigs.RAST.CDS.6182, ERR2221243.contigs.RAST.CDS.3866, ERR2221243.contigs.RAST.CDS.2097, ERR2221243.contigs.RAST.CDS.1442, ERR2221243.contigs.RAST.CDS.3639, ERR2221243.contigs.RAST.CDS.5049

Subsystem: ROS detoxification